Acetoin degradation in Brevibacterium rongguiense

Class: Ketone degradation. Proteins placed by automatic annotation (unreviewed entries).

Other members. Genes: GSY69_08045 (A0A6N9H770)
